Organism: Helianthus annuus
Source: MapMan bin assignment (PLAZA 5.0)

Genes assigned to this bin (9):
HanXRQChr01g0010481, HanXRQChr01g0027111, HanXRQChr02g0053421, HanXRQChr06g0164061, HanXRQChr07g0201511, HanXRQChr09g0250171, HanXRQChr10g0312871, HanXRQChr11g0327601, HanXRQChr14g0454501

MapMan bin: Phytohormone action > signalling peptides > NCRP (non-cysteine-rich-peptide) category > DVL/ROT-peptide activity > DVL/RTFL-precursor polypeptide
Identifier: 11.10.1.6.1
Parent bin: Phytohormone action > signalling peptides > NCRP (non-cysteine-rich-peptide) category > DVL/ROT-peptide activity
